A KEGG organism pathway
Organism: Candidatus Kaistella beijingensis (Prokaryotes > Bacteria > Bacteroidota > Kaistella)
The steps and any description are KEGG's general ones. This genome's genes are matched to them by orthology.

Reaction sequence 1
Step 1: alpha-D-Glucose => alpha-D-Glucose 6-phosphate. ATP + alpha-D-Glucose <=> ADP + alpha-D-Glucose 6-phosphate (R01786, EC 2.7.1.2). Catalysed by glucokinase: J4771_03070; glucokinase: J4771_08680.
Step 2: alpha-D-Glucose 6-phosphate <=> D-Fructose 6-phosphate (R13199, EC 5.3.1.9). Catalysed by glucose-6-phosphate isomerase: pgi (J4771_08190).
Step 3: D-Fructose 6-phosphate => D-Fructose 1,6-bisphosphate. ATP + D-Fructose 6-phosphate <=> ADP + D-Fructose 1,6-bisphosphate (R00756, EC 2.7.1.11). Catalysed by 6-phosphofructokinase 1: pfkA (J4771_12520).
Step 4: D-Fructose 1,6-bisphosphate <=> Glycerone phosphate + D-Glyceraldehyde 3-phosphate (R01068, EC 4.1.2.13). Catalysed by fructose-bisphosphate aldolase, class II: fbaA (J4771_09585).
Step 5: Glycerone phosphate <=> D-Glyceraldehyde 3-phosphate. D-Glyceraldehyde 3-phosphate <=> Glycerone phosphate (R01015, EC 5.3.1.1). Catalysed by triosephosphate isomerase (TIM): J4771_02995.
Step 6: D-Glyceraldehyde 3-phosphate <=> 3-Phospho-D-glyceroyl phosphate. D-Glyceraldehyde 3-phosphate + Orthophosphate + NAD+ <=> 3-Phospho-D-glyceroyl phosphate + NADH + H+ (R01061, EC 1.2.1.12). Catalysed by glyceraldehyde 3-phosphate dehydrogenase (phosphorylating): gap (J4771_12515).
Step 7: 3-Phospho-D-glyceroyl phosphate <=> 3-Phospho-D-glycerate. ATP + 3-Phospho-D-glycerate <=> ADP + 3-Phospho-D-glyceroyl phosphate (R01512, EC 2.7.2.3). Catalysed by phosphoglycerate kinase: J4771_08945.
Step 8: 3-Phospho-D-glycerate <=> 2-Phospho-D-glycerate. 2-Phospho-D-glycerate <=> 3-Phospho-D-glycerate (R01518, EC 5.4.2.12). Catalysed by 2,3-bisphosphoglycerate-independent phosphoglycerate mutase: J4771_02715.
Step 9: 2-Phospho-D-glycerate <=> Phosphoenolpyruvate. 2-Phospho-D-glycerate <=> Phosphoenolpyruvate + H2O (R00658, EC 4.2.1.11). Catalysed by enolase 1/2/3: eno (J4771_07305).
Step 10: Phosphoenolpyruvate => Pyruvate. ATP + Pyruvate <=> ADP + Phosphoenolpyruvate (R00200, EC 2.7.1.40). Catalysed by pyruvate kinase: pyk (J4771_10950).

Reaction sequence 2
Step 1: Oxaloacetate => Phosphoenolpyruvate. ATP + Oxaloacetate <=> ADP + Phosphoenolpyruvate + CO2 (R00341, EC 4.1.1.49). Catalysed by phosphoenolpyruvate carboxykinase (ATP): pckA (J4771_10275).
Step 2: Phosphoenolpyruvate <=> 2-Phospho-D-glycerate. Reaction R00658 (eno), as in step 9 of reaction sequence 1.
Step 3: 2-Phospho-D-glycerate <=> 3-Phospho-D-glycerate. Reaction R01518 (J4771_02715), as in step 8 of reaction sequence 1.
Step 4: 3-Phospho-D-glycerate <=> 3-Phospho-D-glyceroyl phosphate. Reaction R01512 (J4771_08945), as in step 7 of reaction sequence 1.
Step 5: 3-Phospho-D-glyceroyl phosphate <=> D-Glyceraldehyde 3-phosphate. Reaction R01061 (gap), as in step 6 of reaction sequence 1.
Step 6: D-Glyceraldehyde 3-phosphate <=> Glycerone phosphate. Reaction R01015 (J4771_02995), as in step 5 of reaction sequence 1.
Step 7: Glycerone phosphate + D-Glyceraldehyde 3-phosphate <=> D-Fructose 1,6-bisphosphate. Reaction R01068 (fbaA), as in step 4 of reaction sequence 1.
Step 8: D-Fructose 1,6-bisphosphate => D-Fructose 6-phosphate. D-Fructose 1,6-bisphosphate + H2O <=> D-Fructose 6-phosphate + Orthophosphate (R00762, EC 3.1.3.11). Catalysed by fructose-1,6-bisphosphatase I: fbp (J4771_06185).

Reaction sequence 3
Step 1: Pyruvate + Thiamin diphosphate => 2-(alpha-Hydroxyethyl)thiamine diphosphate. Pyruvate + Thiamin diphosphate <=> 2-(alpha-Hydroxyethyl)thiamine diphosphate + CO2 (R00014, EC 1.2.4.1). Catalysed by pyruvate dehydrogenase E1 component subunit alpha: pdhA (J4771_01815); pyruvate dehydrogenase E1 component subunit beta: J4771_12595.
Step 2: 2-(alpha-Hydroxyethyl)thiamine diphosphate + Enzyme N6-(lipoyl)lysine <=> [Dihydrolipoyllysine-residue acetyltransferase] S-acetyldihydrolipoyllysine + Thiamin diphosphate (R03270, EC 1.2.4.1). Catalysed by pyruvate dehydrogenase E1 component subunit alpha: pdhA; pyruvate dehydrogenase E1 component subunit beta: J4771_12595.
Step 3: [Dihydrolipoyllysine-residue acetyltransferase] S-acetyldihydrolipoyllysine <=> Acetyl-CoA + Enzyme N6-(dihydrolipoyl)lysine. Acetyl-CoA + Enzyme N6-(dihydrolipoyl)lysine <=> CoA + [Dihydrolipoyllysine-residue acetyltransferase] S-acetyldihydrolipoyllysine (R02569, EC 2.3.1.12). Catalysed by pyruvate dehydrogenase E2 component (dihydrolipoyllysine-residue acetyltransferase): J4771_01820.
Alternative to steps 1-3: Pyruvate => Acetyl-CoA. Pyruvate + CoA + NAD+ <=> Acetyl-CoA + CO2 + NADH + H+ (R00209, EC 1.2.1.104). Catalysed by pyruvate dehydrogenase E1 component subunit alpha: pdhA; pyruvate dehydrogenase E1 component subunit beta: J4771_12595; dihydrolipoyl dehydrogenase: lpdA (J4771_01690), lpdA (J4771_03485); pyruvate dehydrogenase E2 component (dihydrolipoyllysine-residue acetyltransferase): J4771_01820.
Step 4: Enzyme N6-(dihydrolipoyl)lysine <=> Enzyme N6-(lipoyl)lysine. Enzyme N6-(dihydrolipoyl)lysine + NAD+ <=> Enzyme N6-(lipoyl)lysine + NADH + H+ (R07618, EC 1.8.1.4). Catalysed by dihydrolipoyl dehydrogenase: lpdA.

Further reactions
beta-D-Glucose => beta-D-Glucose 6-phosphate. ATP + beta-D-Glucose <=> ADP + beta-D-Glucose 6-phosphate (R01600, EC 2.7.1.2). Catalysed by glucokinase: J4771_03070; glucokinase: J4771_08680.
alpha-D-Glucose 6-phosphate <=> beta-D-Glucose 6-phosphate (R02739, EC 5.3.1.9). Catalysed by glucose-6-phosphate isomerase: pgi.
alpha-D-Glucose 6-phosphate <=> beta-D-Fructose 6-phosphate (R02740, EC 5.3.1.9). Catalysed by glucose-6-phosphate isomerase: pgi.
Pyruvate <=> Phosphoenolpyruvate. ATP + Pyruvate + Orthophosphate <=> AMP + Phosphoenolpyruvate + Diphosphate (R00206, EC 2.7.9.1). Catalysed by pyruvate, orthophosphate dikinase: J4771_02570.
Acetate => Acetyl-CoA. ATP + Acetate + CoA <=> AMP + Diphosphate + Acetyl-CoA (R00235, EC 6.2.1.1). Catalysed by acetyl-CoA synthetase: acs (J4771_00745).
Acetaldehyde <=> Acetate. Acetaldehyde + NAD+ + H2O <=> Acetate + NADH + H+ (R00710, EC 1.2.1.3). Catalysed by aldehyde dehydrogenase (NAD+): J4771_03735, J4771_05840.
Ethanol <=> Acetaldehyde. Ethanol + NADP+ <=> Acetaldehyde + NADPH + H+ (R00746, EC 1.1.1.2). Catalysed by alcohol dehydrogenase (NADP+): J4771_11240.
D-Glucose 1-phosphate <=> alpha-D-Glucose 6-phosphate (R00959, EC 5.4.2.2). Catalysed by phosphoglucomutase: J4771_00415.

Name of this pathway: Glycolysis / Gluconeogenesis - Candidatus Kaistella beijingensis
KEGG pathway kbe00010
Class: Metabolism > Carbohydrate metabolism

Glycolysis is the process of converting glucose into pyruvate and generating small amounts of ATP (energy) and NADH (reducing power). It is a central pathway that produces important precursor metabolites: six-carbon compounds of glucose-6P and fructose-6P and three-carbon compounds of glycerone-P, glyceraldehyde-3P, glycerate-3P, phosphoenolpyruvate, and pyruvate. Acetyl-CoA, another important precursor metabolite, is produced by oxidative decarboxylation of pyruvate. When the enzyme genes of this pathway are examined in completely sequenced genomes, the reaction steps of three-carbon compounds from glycerone-P to pyruvate form a conserved core module, which is found in almost all organisms and which sometimes contains operon structures in bacterial genomes. Gluconeogenesis is a synthesis pathway of glucose from noncarbohydrate precursors. It is essentially a reversal of glycolysis with minor variations of alternative paths.

Modules complete in this genome
Glycolysis, core module involving three-carbon compounds (M00002)
Gluconeogenesis, oxaloacetate => fructose-6P (M00003)
Glycolysis (Embden-Meyerhof pathway), glucose => pyruvate (M00001)
Pyruvate oxidation, pyruvate => acetyl-CoA (M00307)
